MapMan bin: RNA processing > RNA modification > mRNA methylation > adenosine N6-methylation > adenosine N6-methyltransferase complex > regulatory component FIP37
Species: Triticum turgidum
Database: MapMan bin assignment (PLAZA 5.0)
Identifier: 16.5.8.1.1.3
Parent bin: RNA processing > RNA modification > mRNA methylation > adenosine N6-methylation > adenosine N6-methyltransferase complex

Genes assigned to this bin (2):
- TRITD7Av1G085860
- TRITD7Bv1G060480
